# proliferative diabetic retinopathy

Organism: Mus musculus
Source: Rat Genome Database disease ontology annotations
Evidence codes: ISO sequence orthology

This advanced, severe stage of diabetic retinopathy mainly occurs when many of the blood vessels in the retina close, preventing sufficient blood flow. In an attempt to supply blood to the area where the original vessels closed, the retina responds by growing new blood vessels, which is called neovascularization.

Genes annotated directly (31):
- Timm44 (translocase of inner mitochondrial membrane 44): ISO PMID:22003103
- Serpine1 (serine (or cysteine) peptidase inhibitor, clade E, member 1): disease progression, ISO PMID:23304115 | susceptibility, ISO PMID:16416371
- Ccn1 (cellular communication network factor 1): ISO PMID:22160564
- Mir423 (microRNA 423): ISO PMID:31422516
- Ptpn1 (protein tyrosine phosphatase, non-receptor type 1): ISO PMID:33627831
- Flt1 (FMS-like tyrosine kinase 1): ISO PMID:22868384
- Col5a2 (collagen, type V, alpha 2): ISO PMID:35692390
- Mir23a (microRNA 23a): ISO PMID:24970617
- Vegfa (vascular endothelial growth factor A): ISO PMID:16054135
- Bcor (BCL6 interacting corepressor): susceptibility, ISO PMID:26248552
- Pdgfb (platelet derived growth factor subunit B): ISO PMID:19799585
- Calu (calumenin): ISO PMID:35692390
- Col6a3 (collagen, type VI, alpha 3): ISO PMID:35692390
- Adipoq (adiponectin, C1Q and collagen domain containing): ISO PMID:22563689
- Cald1 (caldesmon 1): ISO PMID:35692390
- Slit2 (slit guidance ligand 2): ISO PMID:28973045
- Enpp2 (ectonucleotide pyrophosphatase/phosphodiesterase 2): disease progression, ISO PMID:22864860
- Coro1c (coronin, actin binding protein 1C): ISO PMID:35692390
- Il6ra (interleukin 6 receptor, alpha): ISO PMID:17401618
- Mir15a (microRNA 15a): ISO PMID:24970617
- Ccl2 (C-C motif chemokine ligand 2): ISO PMID:21850157 | disease progression, ISO PMID:23549806
- Rbp4 (retinol binding protein 4, plasma): disease progression, ISO PMID:20233518
- Pparg (peroxisome proliferator activated receptor gamma): onset, ISO PMID:18541841 | susceptibility, ISO PMID:19125195; ISO PMID:23559865
- Cat (catalase): ISO PMID:24092995
- Mir320 (microRNA 320): ISO PMID:24970617
- Serpinf1 (serine (or cysteine) peptidase inhibitor, clade F, member 1): ISO PMID:15059706 | treatment, ISO PMID:11723044
- Mir29a (microRNA 29a): ISO PMID:24970617
- Srsf6 (serine and arginine-rich splicing factor 6): ISO PMID:21309690
- Map3k8 (mitogen-activated protein kinase kinase kinase 8): ISO PMID:28724746
- Ager (advanced glycosylation end product-specific receptor): ISO PMID:16364297
- Mir93 (microRNA 93): ISO PMID:24970617

Further genes annotated to more specific terms (1):
Lrrc32

Identifier: DOID:13207
Synonyms: High risk PDR; High risk proliferative diabetic retinopathy; High risk proliferative retinopathy; PDR
Parent terms: is a diabetic retinopathy
Child terms with annotated genes: Cleft Palate, Proliferative Retinopathy, and Developmental Delay (1)
